# Protein modification > dephosphorylation > serine/threonine protein phosphatase superfamily > PPP Fe-Zn-dependent phosphatase families > PP2A phosphatase complexes > A-type scaffold component

Organism: Ostreococcus lucimarinus
Source: MapMan bin assignment (Mercator4 X4, Ensembl Plants 39)

Genes assigned to this bin (1):
- OSTLU_32622 (hypothetical protein)

Identifier: 18.10.1.1.2.1
Parent bin: Protein modification > dephosphorylation > serine/threonine protein phosphatase superfamily > PPP Fe-Zn-dependent phosphatase families > PP2A phosphatase complexes
